AGORA2 Escherichia coli ERR2221214: Propanoate metabolism
Organism: Escherichia coli ERR2221214
12 reactions and 17 genes.

1. S Propane 1 2 diol dehydratase (12PPDSDH), EC 4.2.1.28
   (S)-propane-1,2-diol → Water + Propanal  (cytosol)
   Genes: ERR2221214.contigs.RAST.CDS.4082 or ERR2221214.contigs.RAST.CDS.4084 or ERR2221214.contigs.RAST.CDS.4083

2. Acetoacetyl Coenzyme A:Acetate Coa-Transferase (AACOAT), EC 6.2.1.16
   Acetoacetate + ATP + Coenzyme A → Acetoacetyl-CoA + AMP + Diphosphate  (cytosol)
   Genes: ERR2221214.contigs.RAST.CDS.3857 and unknown gene

3. Methylmalonyl-CoA mutase (MMM2r), EC 5.4.99.2
   Succinyl-CoA ⇌ (R)-methylmalonyl-CoA(5-)  (cytosol)
   Genes: ERR2221214.contigs.RAST.CDS.3270

4. 2-Oxobutanoate formate lyase (OBTFL), EC 2.3.1.54
   2-Oxobutanoate + Coenzyme A → Formate + Propanoyl-CoA  (cytosol)
   Genes: (ERR2221214.contigs.RAST.CDS.1921 or ERR2221214.contigs.RAST.CDS.1535 or ERR2221214.contigs.RAST.CDS.3031 or ERR2221214.contigs.RAST.CDS.304) or ERR2221214.contigs.RAST.CDS.3031

5. 2-Methylcitrate Synthase (MCITS), EC 2.3.3.5
   Water + Oxaloacetate + Propanoyl-CoA → 2-methylcitrate(3-) + Coenzyme A + proton  (cytosol)
   Genes: ERR2221214.contigs.RAST.CDS.2516

6. 2-methylcitrate dehydratase (MCITD), EC 4.2.1.79
   2-methylcitrate(3-) → (Z)-but-2-ene-1,2,3-tricarboxylate + Water  (cytosol)
   Genes: ERR2221214.contigs.RAST.CDS.2515

7. 2-methylisocitrate dehydratase (MICITD), EC 4.2.1.99
   (Z)-but-2-ene-1,2,3-tricarboxylate + Water → (2S,3R)-3-hydroxybutane-1,2,3-tricarboxylate  (cytosol)

8. methylisocitrate lyase (MCITL2), EC 4.1.3.30
   (2S,3R)-3-hydroxybutane-1,2,3-tricarboxylate ⇌ Pyruvate + Succinate  (cytosol)
   Genes: ERR2221214.contigs.RAST.CDS.2517

9. Phosphate acetyltransferase (PTA2), EC 2.3.1.8
   hydrogenphosphate + Propanoyl-CoA → Coenzyme A + Propanoyl phosphate  (cytosol)
   Genes: ERR2221214.contigs.RAST.CDS.4390

10. Propionate kinase (PPAKr), EC 2.7.2.1
   ADP + Propanoyl phosphate ⇌ ATP + Propionate  (cytosol)
   Genes: (ERR2221214.contigs.RAST.CDS.3030 or ERR2221214.contigs.RAST.CDS.4389) or ERR2221214.contigs.RAST.CDS.3030

11. Acetate Coenzyme A Ligase (ADP-Forming) (ACCOAL), EC 6.2.1.13
   ATP + Coenzyme A + Propionate → ADP + hydrogenphosphate + Propanoyl-CoA  (cytosol)
   Genes: ERR2221214.contigs.RAST.CDS.2514 and ERR2221214.contigs.RAST.CDS.213

12. Acetyl Coenzyme A Synthase (Propionate) (ACS2), EC 6.2.1.17
   ATP + Coenzyme A + Propionate → AMP + Propanoyl-CoA + Diphosphate  (cytosol)
   Genes: ERR2221214.contigs.RAST.CDS.2514